Organism: Brassica oleracea
Source: MapMan bin assignment (PLAZA 5.0)

Genes assigned to this bin (2):
- BolC2t12188H
- BolC9t53722H

MapMan bin: RNA biosynthesis > RNA polymerase II-dependent transcription > transcription elongation > PAF1C transcription initiation and elongation complex > component VIP4/LEO1
Identifier: 15.3.5.1.2
Parent bin: RNA biosynthesis > RNA polymerase II-dependent transcription > transcription elongation > PAF1C transcription initiation and elongation complex
